Organism: Aureimonas fodinaquatilis. Proteins placed by automatic annotation (unreviewed entries).

Member: phosphatidylglycerol--prolipoprotein diacylglyceryl transferase (EC 2.5.1.145). Genes: lgt (FPY71_01205, A0A5B0E3C1)
  L-cysteinyl-[prolipoprotein] + a 1,2-diacyl-sn-glycero-3-phospho-(1'-sn-glycerol) = an S-1,2-diacyl-sn-glyceryl-L-cysteinyl-[prolipoprotein] + sn-glycerol 1-phosphate + H(+) [RHEA:56712]

Pathway: lipoprotein biosynthesis (diacylglyceryl transfer) (protein modification) in Aureimonas fodinaquatilis.
